Organism: Methylacidimicrobium cyclopophantes. Proteins placed by automatic annotation (unreviewed entries).

Sub-pathway: D-glyceraldehyde 3-phosphate and glycerone phosphate from D-glucose
Step 2 of 4: glucose-6-phosphate isomerase (EC 5.3.1.9). Genes: GPI/pgi (MAMC_01213, A0A5E6MBX3)
  alpha-D-glucose 6-phosphate = beta-D-fructose 6-phosphate [RHEA:11816]
Step 3 of 4: 6-phosphofructokinase (EC 2.7.1.11). Genes: pfk/pfp (MAMC_01463, A0A5E6MFY7)
  beta-D-fructose 6-phosphate + ATP = beta-D-fructose 1,6-bisphosphate + ADP + H(+) [RHEA:16109]

Sub-pathway: D-glyceraldehyde 3-phosphate from glycerone phosphate
Step 1 of 1: triose-phosphate isomerase (EC 5.3.1.1). Genes: TPI/tpiA (MAMC_02234, A0A5E6MRH4)
  D-glyceraldehyde 3-phosphate = dihydroxyacetone phosphate [RHEA:18585]

Sub-pathway: pyruvate from D-glyceraldehyde 3-phosphate
Step 2 of 5: phosphoglycerate kinase (EC 2.7.2.3). Genes: PGK/pgk (MAMC_02235, A0A5E6MGA9)
  (2R)-3-phosphoglycerate + ATP = (2R)-3-phospho-glyceroyl phosphate + ADP [RHEA:14801]
Step 3 of 5: phosphoglycerate mutase (2,3-diphosphoglycerate-dependent) (EC 5.4.2.11); phosphoglycerate mutase (2,3-diphosphoglycerate-independent) (EC 5.4.2.12). Genes: PGAM/gpmA (MAMC_01084, A0A5E6MLY8)
  (2R)-2-phosphoglycerate = (2R)-3-phosphoglycerate [RHEA:15901]
Step 4 of 5: phosphopyruvate hydratase (EC 4.2.1.11). Genes: ENO/eno (MAMC_00132, A0A5E6M8A9)
  (2R)-2-phosphoglycerate = phosphoenolpyruvate + H2O [RHEA:10164]
Step 5 of 5: pyruvate kinase (EC 2.7.1.40). Genes: PK/pyk (MAMC_00975, A0A5E6MD13)
  pyruvate + ATP = phosphoenolpyruvate + ADP + H(+) [RHEA:18157]

Not placed at a step:
Other members. Genes: PK/pyk (MAMC_01244, A0A5E6MC28)

Pathway: glycolysis (carbohydrate degradation) in Methylacidimicrobium cyclopophantes.
